Organism: Pseudoponticoccus marisrubri. Proteins placed by automatic annotation (unreviewed entries).

Sub-pathway: xanthine from guanine
Step 1 of 1: guanine deaminase (EC 3.5.4.3). Genes: AVJ23_09120 (A0A0W7WKQ7)
  guanine + H2O + H(+) = xanthine + NH4(+) [RHEA:14665]

Pathway: guanine degradation (purine metabolism) in Pseudoponticoccus marisrubri.
